# Eif5b
Organism: Mus musculus (translated from human by orthology)
Identifier: Q05D44
Protein name: Eukaryotic translation initiation factor 5B

Regulation collected from pathway and interaction resources:
Eif5 (Eukaryotic translation initiation factor 5) activates Eif5b [SIGNOR; PMID 30211544]
Ar (Androgen receptor) regulates transcription of Eif5b [HTRIdb; PMID 20610535]
Esr1 (Estrogen receptor) induces transcription of Eif5b [ExTRI, NTNU.Curated; PMID 21180879]
Nrf1 (Nuclear respiratory factor 1) induces transcription of Eif5b [ExTRI, NTNU.Curated, ReMap, DoRothEA confidence D; PMID 10634932]
Binding partners, no direction known: Eif1a [HINT, HPRD, SPIKE; PMID 12514125, 35732735, 12569173, 16189514]; Eif1ax [HINT, HPRD, SPIKE; PMID 12514125, 35732735, 12569173, 16189514]